Citric acid cycle in Kallipyga gabonensis DSM 100575
Subsystem of AGORA2 Kallipyga gabonensis DSM 100575, a genome-scale metabolic model of Kallipyga gabonensis DSM 100575, version 2.01. It holds 9 reactions and 6 genes.
Reactions are grouped by the subsystem they have in other AGORA2 strains.

- Citrate → Acetate + Oxaloacetate in the cytoplasm. Citrate Lyase (EC 4.1.3.6), encoded by BN2373_RS02235 or BN2373_RS02240 or BN2373_RS02230. Rhea 10763; KEGG R00362; MetaNetX MNXR96731.
- ATP + Oxaloacetate ⇌ ADP + CO2 + Phosphoenolpyruvate in the cytoplasm. phosphoenolpyruvate carboxykinase (EC 4.1.1.49), encoded by BN2373_RS02605. MetaNetX MNXR4383.
- FADH2 + Ubiquinone-8 ⇌ FAD + Ubiquinol-8 in the cytoplasm. succinate dehyrdogenase (EC 1.3.99.1), encoded by BN2373_RS04040. MetaNetX MNXR84240.
- Fumarate + Menaquinol 8 → Menaquinone 8 + Succinate in the cytoplasm. fumarate reductase (EC 1.3.99.1), encoded by BN2373_RS04040 or BN2373_RS04040. MetaNetX MNXR26704.
- FAD + Succinate ⇌ FADH2 + Fumarate in the cytoplasm. succinate dehydrogenase (EC 1.3.5.2), encoded by BN2373_RS04040. MetaNetX MNXR82874.
- 2-Demethylmenaquinol 8 + Fumarate → 2-Demethylmenaquinone 8 + Succinate in the cytoplasm. fumarate reductase (EC 1.3.99.1), encoded by BN2373_RS04040 or BN2373_RS04040. MetaNetX MNXR69006.
- Ubiquinone-8 + Succinate → Fumarate + Ubiquinol-8 in the cytoplasm. succinate dehydrogenase (irreversible) (EC 1.3.5.2), encoded by BN2373_RS04040 or BN2373_RS04040. MetaNetX MNXR69008.
- Fumarate + Ubiquinol-8 → Ubiquinone-8 + Succinate in the cytoplasm. fumarate reductase (EC 1.3.99.1), no gene assigned.
- Fumarate + H2O ⇌ L-malate in the cytoplasm. Fumarase (EC 4.2.1.2), encoded by BN2373_RS02015. Rhea 12463; KEGG R01082; MetaNetX MNXR99705.